Lipoic acid metabolism - Phytophthora sojae
KEGG pathway psoj00785
Organism: Phytophthora sojae (Eukaryotes > Protists > Stramenopiles > Oomycetes)
Derived from the reference map by orthology, which does not show that the pathway is active here.
Class: Metabolism > Metabolism of cofactors and vitamins

[Pyruvate oxidation, pyruvate => acetyl-CoA (module M00307, complete in this genome)]
1. Pyruvate + Thiamin diphosphate => 2-(alpha-Hydroxyethyl)thiamine diphosphate. Pyruvate + Thiamin diphosphate <=> 2-(alpha-Hydroxyethyl)thiamine diphosphate + CO2 (R00014, EC 1.2.4.1). Catalysed by pyruvate dehydrogenase E1 component subunit alpha: PHYSODRAFT_353479; pyruvate dehydrogenase E1 component subunit beta: PHYSODRAFT_284579.
2. 2-(alpha-Hydroxyethyl)thiamine diphosphate + Enzyme N6-(lipoyl)lysine <=> [Dihydrolipoyllysine-residue acetyltransferase] S-acetyldihydrolipoyllysine + Thiamin diphosphate (R03270, EC 1.2.4.1). Catalysed by pyruvate dehydrogenase E1 component subunit alpha: PHYSODRAFT_353479; pyruvate dehydrogenase E1 component subunit beta: PHYSODRAFT_284579.
3. [Dihydrolipoyllysine-residue acetyltransferase] S-acetyldihydrolipoyllysine => Acetyl-CoA + Enzyme N6-(dihydrolipoyl)lysine. Acetyl-CoA + Enzyme N6-(dihydrolipoyl)lysine <=> CoA + [Dihydrolipoyllysine-residue acetyltransferase] S-acetyldihydrolipoyllysine (R02569, EC 2.3.1.12). Catalysed by pyruvate dehydrogenase E2 component (dihydrolipoyllysine-residue acetyltransferase): PHYSODRAFT_317375, PHYSODRAFT_562723.
  Alternative to steps 1-3: Pyruvate => Acetyl-CoA. Pyruvate + CoA + NAD+ <=> Acetyl-CoA + CO2 + NADH + H+ (R00209, EC 1.2.1.104). Catalysed by pyruvate dehydrogenase E1 component subunit alpha: PHYSODRAFT_353479; pyruvate dehydrogenase E1 component subunit beta: PHYSODRAFT_284579; dihydrolipoyl dehydrogenase: PHYSODRAFT_556052; pyruvate dehydrogenase E2 component (dihydrolipoyllysine-residue acetyltransferase): PHYSODRAFT_317375, PHYSODRAFT_562723.
4. Enzyme N6-(dihydrolipoyl)lysine <=> Enzyme N6-(lipoyl)lysine. Enzyme N6-(dihydrolipoyl)lysine + NAD+ <=> Enzyme N6-(lipoyl)lysine + NADH + H+ (R07618, EC 1.8.1.4). Catalysed by dihydrolipoyl dehydrogenase: PHYSODRAFT_556052.

[Lipoic acid biosynthesis, plants and bacteria, octanoyl-ACP => dihydrolipoyl-E2/H (module M00881, complete in this genome)]
1. Octanoyl-[acp] => [Lipoyl-carrier protein E2]-N6-octanoyl-L-lysine. Octanoyl-[acp] + Lipoyl-carrier protein E2 <=> [Lipoyl-carrier protein E2]-N6-octanoyl-L-lysine + Acyl-carrier protein (R12427, EC 2.3.1.181). Catalysed by lipoyl(octanoyl) transferase: PHYSODRAFT_284246.
2. [Lipoyl-carrier protein E2]-N6-octanoyl-L-lysine => Enzyme N6-(dihydrolipoyl)lysine. [Lipoyl-carrier protein E2]-N6-octanoyl-L-lysine + [Fe-S] cluster scaffold protein carrying a [4Fe-4S]2+ cluster + 2 S-Adenosyl-L-methionine + 2 Reduced [2Fe-2S] ferredoxin + 8 H+ <=> Enzyme N6-(dihydrolipoyl)lysine + [Fe-S] cluster scaffold protein + 2 Hydrogen sulfide + 4 Fe2+ + 2 L-Methionine + 2 5'-Deoxyadenosine + 2 Oxidized [2Fe-2S] ferredoxin (R12423, EC 2.8.1.8). Catalysed by lipoyl synthase: PHYSODRAFT_562522.
3. From the substrate of step 1: Octanoyl-[acp] => [Glycine cleavage system H]-N6-octanoyl-L-lysine. Octanoyl-[acp] + Glycine cleavage system H <=> [Glycine cleavage system H]-N6-octanoyl-L-lysine + Acyl-carrier protein (R12428, EC 2.3.1.181). Catalysed by lipoyl(octanoyl) transferase: PHYSODRAFT_284246.
4. [Glycine cleavage system H]-N6-octanoyl-L-lysine => Dihydrolipoylprotein. [Glycine cleavage system H]-N6-octanoyl-L-lysine + [Fe-S] cluster scaffold protein carrying a [4Fe-4S]2+ cluster + 2 S-Adenosyl-L-methionine + 2 Reduced [2Fe-2S] ferredoxin + 8 H+ <=> Dihydrolipoylprotein + [Fe-S] cluster scaffold protein + 2 Hydrogen sulfide + 4 Fe2+ + 2 L-Methionine + 2 5'-Deoxyadenosine + 2 Oxidized [2Fe-2S] ferredoxin (R12424, EC 2.8.1.8). Catalysed by lipoyl synthase: PHYSODRAFT_562522.

[Glycine cleavage system (module M00621, complete in this genome)]
1. Glycine + Lipoylprotein <=> [Protein]-S8-aminomethyldihydrolipoyllysine + CO2 (R03425, EC 1.4.4.2). Catalysed by glycine cleavage system P protein (glycine dehydrogenase): PHYSODRAFT_495458.
2. [Protein]-S8-aminomethyldihydrolipoyllysine + Tetrahydrofolate <=> Dihydrolipoylprotein + 5,10-Methylenetetrahydrofolate + Ammonia (R04125, EC 2.1.2.10). Catalysed by glycine cleavage system T protein (aminomethyltransferase): PHYSODRAFT_559209.
3. Dihydrolipoylprotein <=> Lipoylprotein. Dihydrolipoylprotein + NAD+ <=> Lipoylprotein + NADH + H+ (R03815, EC 1.8.1.4). Catalysed by dihydrolipoyl dehydrogenase: PHYSODRAFT_556052.
4. From the substrate of step 2: Glycine + Tetrahydrofolate => Ammonia + 5,10-Methylenetetrahydrofolate. Glycine + Tetrahydrofolate + NAD+ <=> 5,10-Methylenetetrahydrofolate + Ammonia + CO2 + NADH + H+ (R01221, EC 1.4.1.27). Catalysed by glycine cleavage system P protein (glycine dehydrogenase): PHYSODRAFT_495458; dihydrolipoyl dehydrogenase: PHYSODRAFT_556052; glycine cleavage system T protein (aminomethyltransferase): PHYSODRAFT_559209; glycine cleavage system H protein: PHYSODRAFT_353634.

[Further reactions]
  Links Enzyme N6-(dihydrolipoyl)lysine + 2-Methylpropanoyl-CoA and [Dihydrolipoyllysine-residue (2-methylpropanoyl)transferase] S-(2-methylpropanoyl)dihydrolipoyllysine. 2-Methylpropanoyl-CoA + Enzyme N6-(dihydrolipoyl)lysine <=> CoA + [Dihydrolipoyllysine-residue (2-methylpropanoyl)transferase] S-(2-methylpropanoyl)dihydrolipoyllysine (R02662, EC 2.3.1.168). Catalysed by 2-oxoisovalerate dehydrogenase E2 component (dihydrolipoyl transacylase): PHYSODRAFT_334040.
  Links Enzyme N6-(dihydrolipoyl)lysine + (S)-2-Methylbutanoyl-CoA and [Dihydrolipoyllysine-residue (2-methylpropanoyl)transferase] S-(2-methylbutanoyl)dihydrolipoyllysine. (S)-2-Methylbutanoyl-CoA + Enzyme N6-(dihydrolipoyl)lysine <=> CoA + [Dihydrolipoyllysine-residue (2-methylpropanoyl)transferase] S-(2-methylbutanoyl)dihydrolipoyllysine (R03174, EC 2.3.1.168). Catalysed by 2-oxoisovalerate dehydrogenase E2 component (dihydrolipoyl transacylase): PHYSODRAFT_334040.
  Links Enzyme N6-(dihydrolipoyl)lysine + 3-Methylbutanoyl-CoA and [Dihydrolipoyllysine-residue (2-methylpropanoyl)transferase] S-(3-methylbutanoyl)dihydrolipoyllysine. 3-Methylbutanoyl-CoA + Enzyme N6-(dihydrolipoyl)lysine <=> CoA + [Dihydrolipoyllysine-residue (2-methylpropanoyl)transferase] S-(3-methylbutanoyl)dihydrolipoyllysine (R04097, EC 2.3.1.168). Catalysed by 2-oxoisovalerate dehydrogenase E2 component (dihydrolipoyl transacylase): PHYSODRAFT_334040.
  2-Oxoglutarate + Thiamin diphosphate => 3-Carboxy-1-hydroxypropyl-ThPP. 2-Oxoglutarate + Thiamin diphosphate <=> 3-Carboxy-1-hydroxypropyl-ThPP + CO2 (R00621, EC 1.2.4.2). Catalysed by 2-oxoglutarate dehydrogenase E1 component: PHYSODRAFT_347669, PHYSODRAFT_477094.
  3-Carboxy-1-hydroxypropyl-ThPP + Enzyme N6-(lipoyl)lysine <=> [Dihydrolipoyllysine-residue succinyltransferase] S-succinyldihydrolipoyllysine + Thiamin diphosphate (R03316, EC 1.2.4.2). Catalysed by 2-oxoglutarate dehydrogenase E1 component: PHYSODRAFT_347669, PHYSODRAFT_477094.
  Links Thiamin diphosphate + 3-Methyl-2-oxobutanoic acid and 2-Methyl-1-hydroxypropyl-ThPP. 3-Methyl-2-oxobutanoic acid + Thiamin diphosphate <=> 2-Methyl-1-hydroxypropyl-ThPP + CO2 (R07599, EC 1.2.4.4). Catalysed by 2-oxoisovalerate dehydrogenase E1 component subunit alpha: PHYSODRAFT_556912; 2-oxoisovalerate dehydrogenase E1 component subunit beta: PHYSODRAFT_561567.
  Links 2-Methyl-1-hydroxypropyl-ThPP + Enzyme N6-(lipoyl)lysine and Thiamin diphosphate + [Dihydrolipoyllysine-residue (2-methylpropanoyl)transferase] S-(2-methylpropanoyl)dihydrolipoyllysine. 2-Methyl-1-hydroxypropyl-ThPP + Enzyme N6-(lipoyl)lysine <=> [Dihydrolipoyllysine-residue (2-methylpropanoyl)transferase] S-(2-methylpropanoyl)dihydrolipoyllysine + Thiamin diphosphate (R07600, EC 1.2.4.4). Catalysed by 2-oxoisovalerate dehydrogenase E1 component subunit alpha: PHYSODRAFT_556912; 2-oxoisovalerate dehydrogenase E1 component subunit beta: PHYSODRAFT_561567.
  Links Thiamin diphosphate + 4-Methyl-2-oxopentanoate and 3-Methyl-1-hydroxybutyl-ThPP. 4-Methyl-2-oxopentanoate + Thiamin diphosphate <=> 3-Methyl-1-hydroxybutyl-ThPP + CO2 (R07601, EC 1.2.4.4). Catalysed by 2-oxoisovalerate dehydrogenase E1 component subunit alpha: PHYSODRAFT_556912; 2-oxoisovalerate dehydrogenase E1 component subunit beta: PHYSODRAFT_561567.
  Links 3-Methyl-1-hydroxybutyl-ThPP + Enzyme N6-(lipoyl)lysine and Thiamin diphosphate + [Dihydrolipoyllysine-residue (2-methylpropanoyl)transferase] S-(3-methylbutanoyl)dihydrolipoyllysine. 3-Methyl-1-hydroxybutyl-ThPP + Enzyme N6-(lipoyl)lysine <=> [Dihydrolipoyllysine-residue (2-methylpropanoyl)transferase] S-(3-methylbutanoyl)dihydrolipoyllysine + Thiamin diphosphate (R07602, EC 1.2.4.4). Catalysed by 2-oxoisovalerate dehydrogenase E1 component subunit alpha: PHYSODRAFT_556912; 2-oxoisovalerate dehydrogenase E1 component subunit beta: PHYSODRAFT_561567.
  Links Thiamin diphosphate + (S)-3-Methyl-2-oxopentanoic acid and 2-Methyl-1-hydroxybutyl-ThPP. (S)-3-Methyl-2-oxopentanoic acid + Thiamin diphosphate <=> 2-Methyl-1-hydroxybutyl-ThPP + CO2 (R07603, EC 1.2.4.4). Catalysed by 2-oxoisovalerate dehydrogenase E1 component subunit alpha: PHYSODRAFT_556912; 2-oxoisovalerate dehydrogenase E1 component subunit beta: PHYSODRAFT_561567.
  Links 2-Methyl-1-hydroxybutyl-ThPP + Enzyme N6-(lipoyl)lysine and Thiamin diphosphate + [Dihydrolipoyllysine-residue (2-methylpropanoyl)transferase] S-(2-methylbutanoyl)dihydrolipoyllysine. 2-Methyl-1-hydroxybutyl-ThPP + Enzyme N6-(lipoyl)lysine <=> [Dihydrolipoyllysine-residue (2-methylpropanoyl)transferase] S-(2-methylbutanoyl)dihydrolipoyllysine + Thiamin diphosphate (R07604, EC 1.2.4.4). Catalysed by 2-oxoisovalerate dehydrogenase E1 component subunit alpha: PHYSODRAFT_556912; 2-oxoisovalerate dehydrogenase E1 component subunit beta: PHYSODRAFT_561567.
  Thiamin diphosphate + 2-Oxoadipate => 4-Carboxy-1-hydroxybutyryl-ThPP. 2-Oxoadipate + Thiamin diphosphate <=> 4-Carboxy-1-hydroxybutyryl-ThPP + CO2 (R13166, EC 1.2.4.-). Catalysed by 2-oxoadipate dehydrogenase E1 component: PHYSODRAFT_561452.
  4-Carboxy-1-hydroxybutyryl-ThPP + Enzyme N6-(lipoyl)lysine <=> [Dihydrolipoyllysine-residue succinyltransferase] S-glutaryldihydrolipoyllysine + Thiamin diphosphate (R13167, EC 1.2.4.-). Catalysed by 2-oxoadipate dehydrogenase E1 component: PHYSODRAFT_561452.
  [Dihydrolipoyllysine-residue succinyltransferase] S-glutaryldihydrolipoyllysine => Enzyme N6-(dihydrolipoyl)lysine + Glutaryl-CoA. Glutaryl-CoA + Enzyme N6-(dihydrolipoyl)lysine <=> CoA + [Dihydrolipoyllysine-residue succinyltransferase] S-glutaryldihydrolipoyllysine (R02571, EC 2.3.1.61). Catalysed by 2-oxoglutarate dehydrogenase E2 component (dihydrolipoamide succinyltransferase): PHYSODRAFT_301304, PHYSODRAFT_540021.
  [Dihydrolipoyllysine-residue succinyltransferase] S-succinyldihydrolipoyllysine => Succinyl-CoA + Enzyme N6-(dihydrolipoyl)lysine. Succinyl-CoA + Enzyme N6-(dihydrolipoyl)lysine <=> CoA + [Dihydrolipoyllysine-residue succinyltransferase] S-succinyldihydrolipoyllysine (R02570, EC 2.3.1.61). Catalysed by 2-oxoglutarate dehydrogenase E2 component (dihydrolipoamide succinyltransferase): PHYSODRAFT_301304, PHYSODRAFT_540021.

[Modules complete in this genome]
  Glycine cleavage system (M00621)
  Pyruvate oxidation, pyruvate => acetyl-CoA (M00307)
  Lipoic acid biosynthesis, plants and bacteria, octanoyl-ACP => dihydrolipoyl-E2/H (M00881)
